Chorismate biosynthesis in Roseiconus nitratireducens

Class: Metabolic intermediate biosynthesis. Proteins placed by automatic annotation (unreviewed entries).

Sub-pathway: chorismate from D-erythrose 4-phosphate and phosphoenolpyruvate
Step 2 of 7: 3-dehydroquinate synthase (EC 4.2.3.4). Genes: aroB (FYK55_00345, A0A5M6DPE8)
  7-phospho-2-dehydro-3-deoxy-D-arabino-heptonate = 3-dehydroquinate + phosphate [RHEA:21968]
Step 3 of 7: 3-dehydroquinate dehydratase (EC 4.2.1.10); shikimate dehydrogenase (NADP(+)) (EC 1.1.1.25). Genes: aroE (FYK55_20690, A0A5M6D2A6)
  3-dehydroquinate = 3-dehydroshikimate + H2O [RHEA:21096]
  shikimate + NADP(+) = 3-dehydroshikimate + NADPH + H(+) [RHEA:17737]
Step 5 of 7: shikimate kinase (EC 2.7.1.71). Genes: aroK (FYK55_21075, A0A5M6CZ61)
  shikimate + ATP = 3-phosphoshikimate + ADP + H(+) [RHEA:13121]
Step 6 of 7: 3-phosphoshikimate 1-carboxyvinyltransferase (EC 2.5.1.19). Genes: aroA (FYK55_22890, A0A5M6CXF2)
  3-phosphoshikimate + phosphoenolpyruvate = 5-O-(1-carboxyvinyl)-3-phosphoshikimate + phosphate [RHEA:21256]
Step 7 of 7: chorismate synthase (EC 4.2.3.5). Genes: aroC (FYK55_07460, A0A5M6DGE4)
  5-O-(1-carboxyvinyl)-3-phosphoshikimate = chorismate + phosphate [RHEA:21020]
